RNA processing > organelle machinery > RNA modification > C-to-U RNA editing > PPR-type RNA editing factor activities > RNA editing factor (SLG1)
Acer truncatum, MapMan bin assignment (PLAZA 5.0)

Identifier: 16.11.3.3.4.31
Parent bin: RNA processing > organelle machinery > RNA modification > C-to-U RNA editing > PPR-type RNA editing factor activities

Genes assigned to this bin (1):
- Atru.chr3.1467
